One subsystem of Roseitalea-porphyridii (paromita98/RECONSTRUCTION-OF-GENOME-SCALE-METABOLIC-MODEL), a genome-scale metabolic model of Roseitalea porphyridii: 6 reactions and 1 gene.

1. Estradiol-17beta:NAD+ 17-oxidoreductase, EC 1.1.1.62
   NAD + Estradiol <=> H+ + NADH + Estrone  (cytosol)
   Genes: NZ_CP036532_1_232399_231614

2. Estradiol-17beta:NADP+ 17-oxidoreductase, EC 1.1.1.62
   NADP + Estradiol <=> H+ + NADPH + Estrone  (cytosol)
   Genes: NZ_CP036532_1_232399_231614

3. Estriol:NAD+ 17-oxidoreductase, EC 1.1.1.62
   NAD + Estriol <=> H+ + NADH + 16alpha-Hydroxyestrone  (cytosol)
   Genes: NZ_CP036532_1_232399_231614

4. Estriol:NADP+ 17-oxidoreductase, EC 1.1.1.62
   NADP + Estriol <=> H+ + NADPH + 16alpha-Hydroxyestrone  (cytosol)
   Genes: NZ_CP036532_1_232399_231614

5. 11beta,17beta-dihydroxy-4-androsten-3-one:NAD+ 17-oxidoreductase, EC 1.1.1.62
   NAD + 11beta-Hydroxytestosterone <=> H+ + NADH + 4-Androsten-11beta-ol-3,17-dione  (cytosol)
   Genes: NZ_CP036532_1_232399_231614

6. 11beta,17beta-dihydroxy-4-androsten-3-one:NADP+ 17-oxidoreductase, EC 1.1.1.62
   NADP + 11beta-Hydroxytestosterone <=> H+ + NADPH + 4-Androsten-11beta-ol-3,17-dione  (cytosol)
   Genes: NZ_CP036532_1_232399_231614

Subsystem: estradiol biosynthesis I (via estrone)